Mismatch repair - Lichenicola cladoniae
KEGG pathway lck03430
Organism: Lichenicola cladoniae (Prokaryotes > Bacteria > Alphaproteobacteria > Lichenicola)
Derived from the reference map by orthology, which does not show that the pathway is active here.
Class: Genetic Information Processing > Replication and repair

[Genes]
mutS (HN018_06410): DNA mismatch repair protein MutS [K03555]
mutL (HN018_17280): DNA mismatch repair endonuclease MutL [K03572]
HN018_07095: UvrD-helicase domain-containing protein [K03657; EC 5.6.2.4]
HN018_09150: UvrD-helicase domain-containing protein [K03657; EC 5.6.2.4]
HN018_23745: UvrD-helicase domain-containing protein [K03657; EC 5.6.2.4]
HN018_17505: exodeoxyribonuclease VII large subunit [K03601; EC 3.1.11.6]
HN018_17595: exodeoxyribonuclease VII small subunit [K03602; EC 3.1.11.6]
HN018_05345: DNA polymerase III subunit epsilon [K10857; EC 3.1.11.-]
HN018_22470: hypothetical protein [K10857; EC 3.1.11.-]
HN018_24935: 3'-5' exonuclease [K10857; EC 3.1.11.-]
HN018_27700: hypothetical protein [K10857; EC 3.1.11.-]
recJ (HN018_08655): single-stranded-DNA-specific exonuclease RecJ [K07462; EC 3.1.-.-]
ssb (HN018_10255): single-stranded DNA-binding protein [K03111]
ssb (HN018_23575): single-stranded DNA-binding protein [K03111]
ssb (HN018_24240): single-stranded DNA-binding protein [K03111]
dnaE (HN018_11075): DNA polymerase III subunit alpha [K02337; EC 2.7.7.7]
HN018_09110: DNA polymerase III subunit beta [K02338; EC 2.7.7.7]
HN018_04830: DNA polymerase III subunit gamma/tau [K02343; EC 2.7.7.7]
HN018_20680: DNA polymerase III subunit delta [K02340; EC 2.7.7.7]
HN018_10700: DNA polymerase III subunit delta' [K02341; EC 2.7.7.7]
dnaQ (HN018_14175): DNA polymerase III subunit epsilon [K02342; EC 2.7.7.7]
HN018_06030: DNA polymerase III subunit chi [K02339; EC 2.7.7.7]
ligA (HN018_14160): NAD-dependent DNA ligase LigA [K01972; EC 6.5.1.2]
HN018_28165: hypothetical protein [K06223; EC 2.1.1.72]
